phosphatidylglycerol biosynthesis II

Organism: Oryza sativa japonica
Source: OryzaCyc PMN 17 (computationally predicted pathway/genome database)

Identifier: PWY4FS-8
Pathway class: Phosphatidylglycerol Biosynthesis
Part of: superpathway of phospholipid biosynthesis II (plants)
Sub-pathways: CDP-diacylglycerol biosynthesis I

Reactions in order:
[CDP-diacylglycerol biosynthesis I]
1. glycerone phosphate + NAD(P)H + H+ => sn-glycerol 3-phosphate + NAD(P)+ (EC 1.1.1.94; GLYC3PDEHYDROGBIOSYN-RXN)
   no enzyme is linked to this step in the database
2. an acyl-CoA + sn-glycerol 3-phosphate => a 2-lysophosphatidate + coenzyme A (EC 2.3.1.15; RXN-1381)
   enzyme: glycerol-3-phosphate 1-O-acyltransferase, encoded by Os01g0855000, Os11g0679700, Os01g0299300, Os05g0448300, Os05g0280500, Os03g0832800, Os10g0413400, Os03g0166600, Os05g0457800, Os01g0329000, Os03g0735900, Os12g0563000, Os03g0182600, Os11g0278300, Os10g0577900, Os01g0631400, Os07g0531600, Os08g0131300
3. an acyl-CoA + a 2-lysophosphatidate => a phosphatidate + coenzyme A (EC 2.3.1.51; RXN-1623)
   enzyme: 1-acylglycerol-3-phosphate O-acyltransferase, encoded by Os01g0307562, Os01g0782500, Os09g0520200, Os11g0637800, Os05g0502200, Os05g0357800, Os10g0497100, Os04g0625200, Os11g0546300
4. CTP + a phosphatidate + H+ => a CDP-diacylglycerol + pyrophosphate (EC 2.7.7.41; CDPDIGLYSYN-RXN)
   enzyme: phosphatidate cytidylyltransferase, encoded by Os01g0758400, Os11g0549650, Os11g0549690, Os05g0295700, Os10g0327300
5. a CDP-diacylglycerol + sn-glycerol 3-phosphate => CMP + a phosphatidylglycerophosphate + H+ (EC 2.7.8.5; PHOSPHAGLYPSYN-RXN)
   enzyme: CDP-diacylglycerol--glycerol-3-phosphate 1-phosphatidyltransferase, encoded by Os03g0283600, Os01g0789100
6. a phosphatidylglycerophosphate + H2O => a phosphatidylglycerol + phosphate (EC 3.1.3.27; PGPPHOSPHA-RXN)
   enzyme: phosphatidylglycerophosphatase, encoded by Os06g0152000, Os10g0561900, Os05g0524200, Os01g0859400, Os01g0739200, Os12g0152800, Os01g0796500

Genes (41): Os01g0855000, Os11g0679700, Os01g0299300, Os05g0448300, Os05g0280500, Os03g0832800, Os10g0413400, Os03g0166600, Os05g0457800, Os01g0329000, Os03g0735900, Os12g0563000, Os03g0182600, Os11g0278300, Os10g0577900, Os01g0631400, Os07g0531600, Os08g0131300, Os01g0307562, Os01g0782500, Os09g0520200, Os11g0637800, Os05g0502200, Os05g0357800, Os10g0497100, Os04g0625200, Os11g0546300, Os01g0758400, Os11g0549650, Os11g0549690, Os05g0295700, Os10g0327300, Os03g0283600, Os01g0789100, Os06g0152000, Os10g0561900, Os05g0524200, Os01g0859400, Os01g0739200, Os12g0152800, Os01g0796500
